DTTP biosynthesis in Aeromicrobium camelliae

Class: Pyrimidine metabolism. Proteins placed by automatic annotation (unreviewed entries).

Member: thymidylate synthase (EC 2.1.1.45). Genes: thyA (EHW97_06690, A0A3N6X364)
  dUMP + (6R)-5,10-methylene-5,6,7,8-tetrahydrofolate = 7,8-dihydrofolate + dTMP [RHEA:12104]
